Clusters of the STRING functional association network
Organism: Megasphaera elsdenii DSM 20460

Mixed, incl. Glutamine metabolic process, and FAD dependent protein: glmU, MELS_0882, dacA, MELS_0884, MELS_0885, glmM, glmS, MELS_1915
Phosphate transporter, and Protein of unknown function DUF47: MELS_0577, MELS_0578, MELS_0579, MELS_0580, MELS_0880, MELS_0881
Mixed, incl. Major facilitator superfamily, and Negative regulation of catalytic activity: MELS_0680, MELS_0682, MELS_0684, MELS_0714, MELS_1273, MELS_1274, MELS_1275
Mixed, incl. E1-E2 ATPase, and Metal-sensitive transcriptional repressor: MELS_0242, MELS_0243, MELS_0244, MELS_0411, MELS_0531, MELS_0532, MELS_0533, MELS_0534, MELS_0535, MELS_0536, MELS_0729, MELS_0730, MELS_0732, rnj, MELS_0734, MELS_0735, MELS_0737, MELS_0738, MELS_0749, MELS_1199, MELS_1464, MELS_1465, MELS_1466, MELS_1467, MELS_1468, MELS_1469, MELS_1470, MELS_1471, MELS_2214
Mixed, incl. E1-E2 ATPase, and Metal-sensitive transcriptional repressor: MELS_0242, MELS_0243, MELS_0244, MELS_0411, MELS_0531, MELS_0532, MELS_0533, MELS_0534, MELS_0535, MELS_0536, MELS_0729, MELS_0730, MELS_0732, rnj, MELS_0734, MELS_0735, MELS_0737, MELS_0738, MELS_0749, MELS_1199, MELS_2214
Mixed, incl. E1-E2 ATPase, and Metal-sensitive transcriptional repressor: MELS_0242, MELS_0243, MELS_0244, MELS_0411, MELS_0531, MELS_0532, MELS_0533, MELS_0534, MELS_0535, MELS_0536, MELS_0749, MELS_1199, MELS_2214
E1-E2 ATPase, and Heavy-metal-associated domain: MELS_0411, MELS_0531, MELS_0532, MELS_0749, MELS_2214
Protein export: secE, MELS_0506, secY, ffh, MELS_1251, secD, secF, MELS_1381, secA, ftsY
Mixed, incl. Lon protease, and 5-3 exonuclease activity: rnj, MELS_0734, MELS_0735, MELS_0737, MELS_0738
Translocation: secE, MELS_0506, secY, MELS_1381, secA
Mixed, incl. Iron transport, and Ferrous iron transporter FeoA domain: MELS_1464, MELS_1465, MELS_1466, MELS_1467, MELS_1468, MELS_1469, MELS_1470, MELS_1471
Mixed, incl. Propanoate metabolism, and Fatty acid metabolic process: MELS_0002, MELS_0033, MELS_0034, MELS_0035, MELS_0063, MELS_0343, MELS_0344, MELS_0345, MELS_0347, MELS_0348, MELS_0349, MELS_0350, MELS_0351, MELS_0352, MELS_0355, MELS_0440, MELS_0442, MELS_0461, MELS_0462, MELS_0464, MELS_0650, MELS_0651, MELS_0670, MELS_0742, MELS_0743, MELS_0744, MELS_0745, MELS_0746, MELS_0747, MELS_0889, MELS_1025, MELS_1026, MELS_1130, MELS_1156, MELS_1179, MELS_1180, MELS_1181, MELS_1448, MELS_1449, MELS_1502, MELS_1631, MELS_1666, MELS_1825, MELS_1988, MELS_1989, ackA, MELS_2126, MELS_2127, MELS_2128, MELS_2160
Mixed, incl. Propanoate metabolism, and Electron transfer flavoprotein domain: MELS_0002, MELS_0033, MELS_0034, MELS_0035, MELS_0063, MELS_0462, MELS_0464, MELS_0650, MELS_0651, MELS_0670, MELS_0742, MELS_0743, MELS_0744, MELS_0745, MELS_0746, MELS_0747, MELS_0889, MELS_1025, MELS_1026, MELS_1130, MELS_1156, MELS_1179, MELS_1180, MELS_1181, MELS_1448, MELS_1449, MELS_1631, MELS_1666, MELS_1825, MELS_1988, MELS_1989, ackA, MELS_2126, MELS_2127, MELS_2128, MELS_2160
Fatty acid metabolic process, and Electron transfer flavoprotein domain: MELS_0033, MELS_0034, MELS_0035, MELS_0063, MELS_0462, MELS_0650, MELS_0651, MELS_0747, MELS_1025, MELS_1026, MELS_1448, MELS_1449, MELS_1988, MELS_1989, MELS_2126, MELS_2127, MELS_2128
Thiolase, and Enoyl-CoA hydratase/isomerase: MELS_0462, MELS_1025, MELS_1026, MELS_1448, MELS_1449, MELS_2128
Electron transfer flavoprotein domain, and HI0933-like protein: MELS_0063, MELS_0650, MELS_0651, MELS_1988, MELS_1989, MELS_2126, MELS_2127
Propanoate metabolism, and Aldehyde dehydrogenase, cysteine active site: MELS_0002, MELS_0464, MELS_0670, MELS_0742, MELS_0743, MELS_0744, MELS_0745, MELS_0746, MELS_0889, MELS_1130, MELS_1156, MELS_1631, MELS_1666, ackA, MELS_2160
Propanoate metabolism, and Aldehyde dehydrogenase, cysteine active site: MELS_0002, MELS_0464, MELS_0670, MELS_0889, MELS_1130, MELS_1156, MELS_1631, MELS_1666, ackA, MELS_2160
Valine, leucine and isoleucine degradation: MELS_0002, MELS_1130, MELS_1156, MELS_1666, MELS_2160
Anaerobic glutamate catabolic process, and Vicinal oxygen chelate (VOC) domain: MELS_0742, MELS_0743, MELS_0744, MELS_0745, MELS_0746
Mixed, incl. RNA polymerase sigma factor 54 interaction domain, and ANL, N-terminal domain: MELS_0343, MELS_0344, MELS_0345, MELS_0347, MELS_0348, MELS_0349, MELS_0350, MELS_0351, MELS_0352, MELS_0440, MELS_0442, MELS_0461, MELS_1502
ANL, N-terminal domain, and ACP-like superfamily: MELS_0344, MELS_0345, MELS_0347, MELS_0348, MELS_0349
RNA polymerase sigma factor 54 interaction domain, and Sigma-54, DNA binding domain: MELS_0350, MELS_0351, MELS_0440, MELS_0442, MELS_1502
Mixed, incl. Protein of unknown function DUF445, and Ubiquinone and other terpenoid-quinone biosynthesis: MELS_0645, MELS_0646, MELS_0647, MELS_0648, menG, MELS_0652, MELS_0653, MELS_0654, MELS_0655, MELS_0656, MELS_0657, MELS_1492
Ubiquinone and other terpenoid-quinone biosynthesis, and LUD domain: MELS_0645, MELS_0646, MELS_0647, MELS_0648, menG, MELS_1492
Mixed, incl. Protein of unknown function DUF445, and LytTr DNA-binding domain: MELS_0652, MELS_0653, MELS_0654, MELS_0655, MELS_0656, MELS_0657
Glycolate oxidase complex, and Haloacid dehalogenase-like hydrolase: MELS_0045, MELS_0046, MELS_0100, MELS_0144, MELS_0715, MELS_0723, MELS_1157, MELS_1217, rnhA, MELS_1346, MELS_1347, MELS_2221
Haloacid dehalogenase-like hydrolase, and Glycolate oxidase complex: MELS_0100, MELS_0715, MELS_0723, MELS_1157, MELS_1217, MELS_2221
Mixed, incl. Propionate metabolic process, and Peptidase M18: MELS_0336, MELS_0339, MELS_0340, MELS_0341, MELS_0342, MELS_0415, MELS_0417, MELS_0418, MELS_0430, MELS_0437
Propionate metabolic process, and Monooxygenase activity: MELS_0336, MELS_0341, MELS_0342, MELS_0430, MELS_0437
ATP synthesis: atpC, atpD, atpG, atpA, atpH, atpF, atpE, atpB
Mixed, incl. Pyruvate metabolism, and Cellular detoxification: MELS_0101, MELS_0116, MELS_0248, MELS_0262, MELS_0263, MELS_0264, MELS_0265, MELS_0270, MELS_0271, MELS_0272, MELS_0346, MELS_0460, MELS_0466, MELS_0562, MELS_0563, MELS_0565, MELS_0566, MELS_0669, MELS_0953, MELS_0954, MELS_1642, MELS_2003, MELS_2039, MELS_2142, MELS_2163, MELS_2204, MELS_2220, MELS_2222
Mixed, incl. Pyruvate metabolism, and Nickel cation binding: MELS_0101, MELS_0116, MELS_0248, MELS_0346, MELS_0460, MELS_0466, MELS_0669, MELS_0953, MELS_0954, MELS_1642, MELS_2003, MELS_2039, MELS_2142, MELS_2163, MELS_2204, MELS_2220, MELS_2222
Lactoylglutathione lyase activity, and Antibiotic metabolic process: MELS_0346, MELS_1642, MELS_2003, MELS_2039, MELS_2204
Lactate racemase activity, and Nickel cation binding: MELS_0101, MELS_0248, MELS_0669, MELS_0953, MELS_0954, MELS_2163, MELS_2220, MELS_2222
Mixed, incl. Antioxidant activity, and TrkA-C domain: MELS_0262, MELS_0263, MELS_0264, MELS_0265, MELS_0270, MELS_0271, MELS_0272
Mixed, incl. O-Antigen nucleotide sugar biosynthesis, and Polysaccharide biosynthetic process: MELS_0200, MELS_0804, MELS_0805, MELS_0806, MELS_0807, MELS_0808, MELS_0809, MELS_0810, MELS_0811, MELS_0812, MELS_0813, MELS_0814, MELS_0815, MELS_0816, MELS_0817, murJ, MELS_0819, MELS_0831, MELS_0841, MELS_0956, MELS_1219, MELS_1312, MELS_1321, MELS_1732, MELS_1733, MELS_1734, mtaD, mtnA, MELS_1738, hslO, MELS_1740, MELS_1742, MELS_1743, MELS_1744, MELS_1745, MELS_1746, MELS_1747, MELS_1748, MELS_1749, MELS_1750, MELS_1883, MELS_1884, MELS_1887, MELS_1889, MELS_1908, MELS_1909, MELS_1910, MELS_1911, MELS_1913, MELS_1914, MELS_1983, MELS_1984, MELS_2161, nth, MELS_2164
Mixed, incl. O-Antigen nucleotide sugar biosynthesis, and Polysaccharide biosynthetic process: MELS_0200, MELS_0804, MELS_0805, MELS_0806, MELS_0807, MELS_0808, MELS_0809, MELS_0810, MELS_0811, MELS_0812, MELS_0813, MELS_0814, MELS_0815, MELS_0816, MELS_0817, murJ, MELS_0819, MELS_0831, MELS_0841, MELS_0956, MELS_1219, MELS_1312, MELS_1321, MELS_1732, MELS_1733, MELS_1734, mtaD, mtnA, MELS_1738, hslO, MELS_1740, MELS_1742, MELS_1743, MELS_1744, MELS_1745, MELS_1746, MELS_1747, MELS_1748, MELS_1749, MELS_1750, MELS_1883, MELS_1884, MELS_1887, MELS_1889, MELS_1983, MELS_1984
Mixed, incl. O-Antigen nucleotide sugar biosynthesis, and Glycosyltransferase 2-like: MELS_0200, MELS_0813, MELS_0814, MELS_0815, MELS_0816, MELS_0817, murJ, MELS_0819, MELS_0831, MELS_0841, MELS_0956, MELS_1219, MELS_1732, MELS_1733, MELS_1734, mtaD, mtnA, MELS_1738, hslO, MELS_1740, MELS_1742, MELS_1743, MELS_1744, MELS_1745, MELS_1746, MELS_1747, MELS_1748, MELS_1749, MELS_1750, MELS_1883, MELS_1884, MELS_1887, MELS_1889, MELS_1983, MELS_1984
O-Antigen nucleotide sugar biosynthesis, and Glycosyltransferase 2-like: MELS_0200, MELS_0813, MELS_0814, MELS_0815, MELS_0816, MELS_0817, murJ, MELS_0819, MELS_0831, MELS_0841, MELS_0956, MELS_1219, MELS_1742, MELS_1743, MELS_1744, MELS_1745, MELS_1746, MELS_1747, MELS_1748, MELS_1749, MELS_1750, MELS_1883, MELS_1884, MELS_1887, MELS_1889, MELS_1983, MELS_1984
